Organism: Roseomonas mucosa. Proteins placed by automatic annotation (unreviewed entries).

Sub-pathway: acetoacetate and fumarate from L-phenylalanine
Step 4 of 6: homogentisate 1,2-dioxygenase (EC 1.13.11.5). Genes: hmgA (APZ41_013940, A0A1S8D2Q1)
  homogentisate + O2 = 4-maleylacetoacetate + H(+) [RHEA:15449]

Not placed at a step:
Other members. Genes: APZ41_013935 (A0A1S8D2N3)

Pathway: L-phenylalanine degradation (amino-acid degradation) in Roseomonas mucosa.
